A KEGG organism pathway
Organism: Faecalibacterium taiwanense (Prokaryotes > Bacteria > Clostridia > Faecalibacterium)
Projected from a reference pathway through KEGG orthologs, so not all of it need apply to this organism.
Only part of this genome's gene assignments is listed here.

[Reactions]
Nicotinate D-ribonucleotide <=> Deamino-NAD+. ATP + Nicotinate D-ribonucleotide <=> Diphosphate + Deamino-NAD+ (R03005, EC 2.7.7.18). Catalysed by nicotinate-nucleotide adenylyltransferase: nadD (PXT33_010415).
Nicotinate D-ribonucleotide => Nicotinate D-ribonucleoside. Nicotinate D-ribonucleotide + H2O <=> Nicotinate D-ribonucleoside + Orthophosphate (R03346, EC 3.1.3.5). Catalysed by 5'-nucleotidase / UDP-sugar diphosphatase: PXT33_007980.
Nicotinate D-ribonucleoside <=> Nicotinate. Nicotinate D-ribonucleoside + Orthophosphate <=> Nicotinate + alpha-D-Ribose 1-phosphate + H+ (R02295, EC 2.4.2.1). Catalysed by purine-nucleoside phosphorylase: deoD (PXT33_006835).
Nicotinamide D-ribonucleotide <=> NAD+. ATP + Nicotinamide D-ribonucleotide <=> Diphosphate + NAD+ (R00137, EC 2.7.7.18). Catalysed by nicotinate-nucleotide adenylyltransferase: nadD.
Nicotinamide D-ribonucleotide => Nicotinamide-beta-riboside. Nicotinamide D-ribonucleotide + H2O <=> Nicotinamide-beta-riboside + Orthophosphate (R02323, EC 3.1.3.5). Catalysed by 5'-nucleotidase / UDP-sugar diphosphatase: PXT33_007980.
Nicotinamide-beta-riboside <=> Nicotinamide. Nicotinamide-beta-riboside + Orthophosphate <=> Nicotinamide + alpha-D-Ribose 1-phosphate (R02294, EC 2.4.2.1). Catalysed by purine-nucleoside phosphorylase: deoD.

Name of this pathway: Nicotinate and nicotinamide metabolism - Faecalibacterium taiwanense
KEGG pathway ftk00760
Class: Metabolism > Metabolism of cofactors and vitamins
